Pyrimidine metabolism - Carnobacterium antarcticum
KEGG pathway carc00240
Organism: Carnobacterium antarcticum (Prokaryotes > Bacteria > Bacilli > Carnobacterium)
Derived from the reference map by orthology, which does not show that the pathway is active here.
Class: Metabolism > Nucleotide metabolism

Pyrimidine deoxyribonucleotide biosynthesis, UDP => dTTP (module M00938, complete in this genome):
1. UDP => dUDP. dUDP + Thioredoxin disulfide + H2O <=> Thioredoxin + UDP (R02018, EC 1.17.4.1). Catalysed by ribonucleoside-diphosphate reductase alpha chain: NY10_1972, NY10_671; ribonucleoside-diphosphate reductase beta chain: NY10_670.
2. dUDP <=> dUTP. ATP + dUDP <=> ADP + dUTP (R02331, EC 2.7.4.6). Catalysed by nucleoside-diphosphate kinase: NY10_1262.
3. dUTP => dUMP. dUTP + H2O <=> dUMP + Diphosphate (R02100, EC 3.6.1.23). Catalysed by dUTP diphosphatase: NY10_1714.
4. dUMP => dTMP. dUMP + 5,10-Methylenetetrahydrofolate <=> Dihydrofolate + dTMP (R02101, EC 2.1.1.45). Catalysed by thymidylate synthase: NY10_661.
5. dTMP => dTDP. ATP + dTMP <=> ADP + dTDP (R02094, EC 2.7.4.9). Catalysed by dTMP kinase: NY10_1915.
6. dTDP <=> dTTP. ATP + dTDP <=> ADP + dTTP (R02093, EC 2.7.4.6). Catalysed by nucleoside-diphosphate kinase: NY10_1262.

Pyrimidine ribonucleotide biosynthesis, UMP => UDP/UTP,CDP/CTP (module M00052, complete in this genome):
1. UMP <=> UDP. ATP + UMP <=> ADP + UDP (R00158, EC 2.7.4.22). Catalysed by uridylate kinase: NY10_529.
2. UDP <=> UTP. ATP + UDP <=> ADP + UTP (R00156, EC 2.7.4.6). Catalysed by nucleoside-diphosphate kinase: NY10_1262.
3. UTP => CTP. ATP + UTP + Ammonia <=> ADP + Orthophosphate + CTP (R00571, EC 6.3.4.2). Catalysed by CTP synthase: NY10_1999. Alternatively: ATP + UTP + L-Glutamine + H2O <=> ADP + Orthophosphate + CTP + L-Glutamate (R00573, EC 6.3.4.2). Catalysed by CTP synthase: NY10_1999.
4. CTP <=> CDP. ATP + CDP <=> ADP + CTP (R00570, EC 2.7.4.6). Catalysed by nucleoside-diphosphate kinase: NY10_1262.

Deoxyribonucleotide biosynthesis, ADP/GDP/CDP/UDP => dATP/dGTP/dCTP/dUTP (module M00053, complete in this genome):
1. ADP => dADP. dADP + Thioredoxin disulfide + H2O <=> Thioredoxin + ADP (R02017, EC 1.17.4.1). Catalysed by ribonucleoside-diphosphate reductase alpha chain: NY10_1972, NY10_671; ribonucleoside-diphosphate reductase beta chain: NY10_670.
2. dADP => dATP. ATP + dADP <=> ADP + dATP (R01137, EC 2.7.4.6). Catalysed by nucleoside-diphosphate kinase: NY10_1262.
3. New starting compound: GDP => dGDP. dGDP + Thioredoxin disulfide + H2O <=> GDP + Thioredoxin (R02019, EC 1.17.4.1). Catalysed by ribonucleoside-diphosphate reductase alpha chain: NY10_1972, NY10_671; ribonucleoside-diphosphate reductase beta chain: NY10_670.
4. dGDP => dGTP. ATP + dGDP <=> ADP + dGTP (R01857, EC 2.7.4.6). Catalysed by nucleoside-diphosphate kinase: NY10_1262.
5. New starting compound: CDP => dCDP. dCDP + Thioredoxin disulfide + H2O <=> Thioredoxin + CDP (R02024, EC 1.17.4.1). Catalysed by ribonucleoside-diphosphate reductase alpha chain: NY10_1972, NY10_671; ribonucleoside-diphosphate reductase beta chain: NY10_670.
6. dCDP <=> dCTP. ATP + dCDP <=> ADP + dCTP (R02326, EC 2.7.4.6). Catalysed by nucleoside-diphosphate kinase: NY10_1262.
7. New starting compound: UDP => dUDP. Reaction R02018 (NY10_1972, NY10_671, NY10_670), as in step 1 of module M00938.
8. dUDP <=> dUTP. Reaction R02331 (NY10_1262), as in step 2 of module M00938.

De novo pyrimidine biosynthesis, glutamine (+ PRPP) => UMP (module M00051, partly present):
1. L-Glutamine => Carbamoyl phosphate. 2 ATP + L-Glutamine + HCO3- + H2O <=> 2 ADP + Orthophosphate + L-Glutamate + Carbamoyl phosphate (R00575, EC 6.3.5.5). Catalysed by carbamoyl-phosphate synthase large subunit: NY10_613; carbamoyl-phosphate synthase small subunit: NY10_612.
2. Carbamoyl phosphate => N-Carbamoyl-L-aspartate. Carbamoyl phosphate + L-Aspartate <=> Orthophosphate + N-Carbamoyl-L-aspartate (R01397, EC 2.1.3.2). Catalysed by aspartate carbamoyltransferase catalytic subunit: NY10_610.
3. N-Carbamoyl-L-aspartate <=> (S)-Dihydroorotate. (S)-Dihydroorotate + H2O <=> N-Carbamoyl-L-aspartate (R01993, EC 3.5.2.3). Catalysed by dihydroorotase: NY10_611.
4. (S)-Dihydroorotate <=> Orotate. (S)-Dihydroorotate + NAD+ <=> Orotate + H+ + NADH (R01869, EC 1.3.1.14). Catalysed by dihydroorotate dehydrogenase (NAD+) catalytic subunit: NY10_614.
5. Orotate + 5-Phospho-alpha-D-ribose 1-diphosphate <=> Orotidine 5'-phosphate. Orotidine 5'-phosphate + Diphosphate <=> Orotate + 5-Phospho-alpha-D-ribose 1-diphosphate (R01870, EC 2.4.2.10). Catalysed by orotate phosphoribosyltransferase: NY10_616.
6. Orotidine 5'-phosphate => UMP. Orotidine 5'-phosphate <=> UMP + CO2 (R00965, EC 4.1.1.23). Catalysed by orotidine-5'-phosphate decarboxylase: NY10_615.

Further reactions:
- 3-Ureidopropionate => beta-Alanine. 3-Ureidopropionate + H2O <=> beta-Alanine + CO2 + Ammonia (R00905, EC 3.5.1.6). Catalysed by beta-ureidopropionase / N-carbamoyl-L-amino-acid hydrolase: NY10_1196.
- (R)-3-Ureidoisobutyrate => (R)-3-Amino-2-methylpropanoate. (R)-3-Ureidoisobutyrate + H2O <=> (R)-3-Amino-2-methylpropanoate + CO2 + Ammonia (R04666, EC 3.5.1.6). Catalysed by beta-ureidopropionase / N-carbamoyl-L-amino-acid hydrolase: NY10_1196.
- Uracil => UMP. UMP + Diphosphate <=> Uracil + 5-Phospho-alpha-D-ribose 1-diphosphate (R00966, EC 2.4.2.9). Catalysed by uracil phosphoribosyltransferase: NY10_1086; pyrimidine operon attenuation protein / uracil phosphoribosyltransferase: NY10_609.
- Uridine => UMP. ATP + Uridine <=> ADP + UMP (R00964, EC 2.7.1.48). Catalysed by uridine kinase: NY10_249.
- Uridine => UMP. UTP + Uridine <=> UDP + UMP (R00967). Catalysed by uridine kinase: NY10_249.
- Uridine => UMP. GTP + Uridine <=> GDP + UMP (R00968, EC 2.7.1.48). Catalysed by uridine kinase: NY10_249.
- Uridine => UMP. ITP + Uridine <=> IDP + UMP (R00970). Catalysed by uridine kinase: NY10_249.
- Uridine <=> Uracil. Uridine + Orthophosphate <=> Uracil + alpha-D-Ribose 1-phosphate (R01876, EC 2.4.2.2). Catalysed by pyrimidine-nucleoside phosphorylase: NY10_1285.
- Uridine => UMP. dGTP + Uridine <=> dGDP + UMP (R01880). Catalysed by uridine kinase: NY10_249.
- Uridine => UMP. dTTP + Uridine <=> dTDP + UMP (R02097). Catalysed by uridine kinase: NY10_249.
- Uridine => UMP. dCTP + Uridine <=> dCDP + UMP (R02327). Catalysed by uridine kinase: NY10_249.
- Uridine => UMP. dUTP + Uridine <=> dUDP + UMP (R02332). Catalysed by uridine kinase: NY10_249.
- dUMP => dUDP. ATP + dUMP <=> ADP + dUDP (R02098, EC 2.7.4.9). Catalysed by dTMP kinase: NY10_1915.
- Deoxyuridine => dUMP. ATP + Deoxyuridine <=> ADP + dUMP (R02099, EC 2.7.1.21). Catalysed by thymidine kinase: NY10_1091.
- Deoxyuridine <=> Uracil. Deoxyuridine + Orthophosphate <=> Uracil + 2-Deoxy-D-ribose 1-phosphate (R02484, EC 2.4.2.2). Catalysed by pyrimidine-nucleoside phosphorylase: NY10_1285.
- Thymidine => dTMP. ATP + Thymidine <=> ADP + dTMP (R01567, EC 2.7.1.21). Catalysed by thymidine kinase: NY10_1091.
- Thymidine <=> Thymine + 2-Deoxy-D-ribose 1-phosphate. Thymidine + Orthophosphate <=> Thymine + 2-Deoxy-D-ribose 1-phosphate (R01570, EC 2.4.2.2). Catalysed by pyrimidine-nucleoside phosphorylase: NY10_1285.
- UTP => dUTP. UTP + Formate <=> dUTP + CO2 + H2O (R11635, EC 1.1.98.6). Catalysed by ribonucleoside-triphosphate reductase (formate): NY10_180.
- Cytosine => Uracil. Cytosine + H2O <=> Uracil + Ammonia (R00974, EC 3.5.4.1). Catalysed by cytosine/creatinine deaminase: NY10_810.
- Cytosine <=> Cytidine. Cytidine + Orthophosphate <=> Cytosine + alpha-D-Ribose 1-phosphate (R02296, EC 2.4.2.2). Catalysed by pyrimidine-nucleoside phosphorylase: NY10_1285.
- Cytidine => CMP. ATP + Cytidine <=> ADP + CMP (R00513, EC 2.7.1.48). Catalysed by uridine kinase: NY10_249.
- Cytidine => CMP. UTP + Cytidine <=> UDP + CMP (R00516). Catalysed by uridine kinase: NY10_249.
- CMP <=> CDP. ATP + CMP <=> ADP + CDP (R00512, EC 2.7.4.25). Catalysed by CMP/dCMP kinase: NY10_378.
- dCMP => dUMP. dCMP + H2O <=> dUMP + Ammonia (R01663, EC 3.5.4.12). Catalysed by dCMP deaminase: NY10_280.
- dCMP <=> dCDP. ATP + dCMP <=> ADP + dCDP (R01665, EC 2.7.4.25). Catalysed by CMP/dCMP kinase: NY10_378.
- 2'-Deoxy-5-hydroxymethylcytidine-5'-diphosphate => 2'-Deoxy-5-hydroxymethylcytidine-5'-triphosphate. 2'-Deoxy-5-hydroxymethylcytidine-5'-diphosphate + ATP <=> 2'-Deoxy-5-hydroxymethylcytidine-5'-triphosphate + ADP (R00139, EC 2.7.4.6). Catalysed by nucleoside-diphosphate kinase: NY10_1262.
- Deoxycytidine => Deoxyuridine. Deoxycytidine + H2O <=> Deoxyuridine + Ammonia (R02485, EC 3.5.4.5). Catalysed by cytidine deaminase: NY10_584.
- Cytidine => CMP. GTP + Cytidine <=> GDP + CMP (R00517, EC 2.7.1.48). Catalysed by uridine kinase: NY10_249.
- Cytidine => CMP. dATP + Cytidine <=> dADP + CMP (R01548). Catalysed by uridine kinase: NY10_249.
- Cytidine => Uridine. Cytidine + H2O <=> Uridine + Ammonia (R01878, EC 3.5.4.5). Catalysed by cytidine deaminase: NY10_584.
- Cytidine => CMP. dGTP + Cytidine <=> dGDP + CMP (R02091). Catalysed by uridine kinase: NY10_249.
- Cytidine => CMP. dCTP + Cytidine <=> dCDP + CMP (R02371). Catalysed by uridine kinase: NY10_249.
- Cytidine => CMP. dUTP + Cytidine <=> dUDP + CMP (R02372). Catalysed by uridine kinase: NY10_249.
- CTP => dCTP. CTP + Formate <=> dCTP + CO2 + H2O (R11636, EC 1.1.98.6). Catalysed by ribonucleoside-triphosphate reductase (formate): NY10_180.
- 5-Methylcytosine => Thymine. 5-Methylcytosine + H2O <=> Thymine + Ammonia (R01411, EC 3.5.4.1). Catalysed by cytosine/creatinine deaminase: NY10_810.
- 2',3'-Cyclic UMP => 3'-UMP. 2',3'-Cyclic UMP + H2O <=> 3'-UMP (R03538, EC 3.1.4.16). Catalysed by 2',3'-cyclic-nucleotide 2'-phosphodiesterase / 3'-nucleotidase: NY10_2064, NY10_864; 2',3'-cyclic-nucleotide 2'-phosphodiesterase: NY10_2391.
- 3'-UMP => Uridine. 3'-UMP + H2O <=> Uridine + Orthophosphate (R01877, EC 3.1.3.6). Catalysed by 2',3'-cyclic-nucleotide 2'-phosphodiesterase / 3'-nucleotidase: NY10_2064, NY10_864.
- 2',3'-Cyclic CMP => 3'-CMP. 2',3'-Cyclic CMP + H2O <=> 3'-CMP (R03929, EC 3.1.4.16). Catalysed by 2',3'-cyclic-nucleotide 2'-phosphodiesterase / 3'-nucleotidase: NY10_2064, NY10_864; 2',3'-cyclic-nucleotide 2'-phosphodiesterase: NY10_2391.
- 3'-CMP => Cytidine. 3'-CMP + H2O <=> Cytidine + Orthophosphate (R02370, EC 3.1.3.6). Catalysed by 2',3'-cyclic-nucleotide 2'-phosphodiesterase / 3'-nucleotidase: NY10_2064, NY10_864.

Modules complete in this genome:
- Pyrimidine ribonucleotide biosynthesis, UMP => UDP/UTP,CDP/CTP (M00052)
- Deoxyribonucleotide biosynthesis, ADP/GDP/CDP/UDP => dATP/dGTP/dCTP/dUTP (M00053)
- Pyrimidine deoxyribonucleotide biosynthesis, UDP => dTTP (M00938)
